MapMan bin: External stimuli response > symbiont > symbiosis signalling pathway > LysM receptor kinase (NFR1/LYK3)
Species: Aegilops tauschii
Database: MapMan bin assignment (PLAZA 5.0)
Identifier: 26.10.1.1
Parent bin: External stimuli response > symbiont > symbiosis signalling pathway

Genes assigned to this bin (2):
- AET6Gv20427000
- AET6Gv20427400
